L-tryptophan biosynthesis in Angomonas deanei

Class: Amino-acid biosynthesis. Proteins placed by automatic annotation (unreviewed entries).

Sub-pathway: L-tryptophan from chorismate
Step 5 of 5: tryptophan synthase (EC 4.2.1.20). Genes: ADEAN_000770600 (S9TF92)
  (1S,2R)-1-C-(indol-3-yl)glycerol 3-phosphate + L-serine = D-glyceraldehyde 3-phosphate + L-tryptophan + H2O [RHEA:10532]
